Aminoacyl-tRNA synthetases in Salinicola tamaricis F01

Genome GCF_003006155.1 (Gammaproteobacteria); 14 of 26 orthologous groups present.

- CysS, Cysteinyl-tRNA synthetase (COG0215; EC 6.1.1.16): CN538_RS16095 (WP_106420681.1, 464 aa)
  tRNA(Cys) + L-cysteine + ATP = L-cysteinyl-tRNA(Cys) + AMP + diphosphate
- GatA, Asp-tRNAAsn/Glu-tRNAGln amidotransferase A subunit or related amidase (COG0154; EC 6.3.5.7): CN538_RS02895 (WP_106418510.1, 479 aa), CN538_RS08085 (WP_242495666.1, 481 aa), CN538_RS22380 (WP_242495657.1, 133 aa), CN538_RS24355 (WP_164999566.1, 250 aa)
  L-glutamyl-tRNA(Gln) + L-glutamine + ATP + H2O = L-glutaminyl-tRNA(Gln) + L-glutamate + ADP + phosphate + H(+)
- GatB, Asp-tRNAAsn/Glu-tRNAGln amidotransferase B subunit (COG0064): CN538_RS19625 (WP_106420503.1, 483 aa)
- GatC, Asp-tRNAAsn/Glu-tRNAGln amidotransferase C subunit (COG0721): CN538_RS19615 (WP_106420502.1, 96 aa)
- GlyS, Glycyl-tRNA synthetase beta subunit (COG0751; EC 6.1.1.14): CN538_RS06815 (WP_106418945.1, 688 aa)
  tRNA(Gly) + glycine + ATP = glycyl-tRNA(Gly) + AMP + diphosphate
- GlyQ, Glycyl-tRNA synthetase alpha subunit (COG0752; EC 6.1.1.14): CN538_RS06810 (WP_106420570.1, 319 aa)
  tRNA(Gly) + glycine + ATP = glycyl-tRNA(Gly) + AMP + diphosphate
- HisS, Histidyl-tRNA synthetase (COG0124; EC 6.1.1.21): CN538_RS13175 (WP_106419728.1, 429 aa)
  tRNA(His) + L-histidine + ATP = L-histidyl-tRNA(His) + AMP + diphosphate + H(+)
- MetG, Methionyl-tRNA synthetase (COG0143; EC 6.1.1.10): CN538_RS18530 (WP_106420378.1, 691 aa)
  tRNA(Met) + L-methionine + ATP = L-methionyl-tRNA(Met) + AMP + diphosphate
- PheS, Phenylalanyl-tRNA synthetase alpha subunit (COG0016; EC 6.1.1.20): CN538_RS17410 (WP_035470929.1, 339 aa)
  tRNA(Phe) + L-phenylalanine + ATP = L-phenylalanyl-tRNA(Phe) + AMP + diphosphate + H(+)
- PheT, Phenylalanyl-tRNA synthetase beta subunit (COG0072; EC 6.1.1.20): CN538_RS17405 (WP_106420247.1, 793 aa)
  tRNA(Phe) + L-phenylalanine + ATP = L-phenylalanyl-tRNA(Phe) + AMP + diphosphate + H(+)
- SerS, Seryl-tRNA synthetase (COG0172; EC 6.1.1.11): CN538_RS00385 (WP_106420512.1, 425 aa)
  (1) tRNA(Ser) + L-serine + ATP = L-seryl-tRNA(Ser) + AMP + diphosphate + H(+). (2) tRNA(Sec) + L-serine + ATP = L-seryl-tRNA(Sec) + AMP + diphosphate + H(+)
- TrpS, Tryptophanyl-tRNA synthetase (COG0180; EC 6.1.1.2): CN538_RS10835 (WP_106419431.1, 337 aa)
  tRNA(Trp) + L-tryptophan + ATP = L-tryptophyl-tRNA(Trp) + AMP + diphosphate + H(+)
- TyrS, Tyrosyl-tRNA synthetase (COG0162; EC 6.1.1.1): CN538_RS05615 (WP_106418812.1, 399 aa)
  tRNA(Tyr) + L-tyrosine + ATP = L-tyrosyl-tRNA(Tyr) + AMP + diphosphate + H(+)
- ThrS, Threonyl-tRNA synthetase (COG0441; EC 6.1.1.3): CN538_RS17430 (WP_106420248.1, 636 aa)
  tRNA(Thr) + L-threonine + ATP = L-threonyl-tRNA(Thr) + AMP + diphosphate + H(+)
Not found in this genome: AlaS (COG0013), AsnS (COG0017), ArgS (COG0018), AspS (COG0173), GRS1 (COG0423), IleS (COG0060), LeuS (COG0495), LysU (COG1190), LysS (COG1384), ProS (COG0442), SepRS (COG2024), ValS (COG0525)
